UDP-alpha-D-glucuronate biosynthesis in Croceitalea dokdonensis DOKDO 023

Class: Nucleotide-sugar biosynthesis. Proteins placed by automatic annotation (unreviewed entries).

Sub-pathway: UDP-alpha-D-glucuronate from UDP-alpha-D-glucose
Step 1 of 1: UDP-glucose 6-dehydrogenase (EC 1.1.1.22). Genes: I595_3506 (A0A0P7A1R6), I595_2461 (A0A0P7ATI8)
  UDP-alpha-D-glucose + 2 NAD(+) + H2O = UDP-alpha-D-glucuronate + 2 NADH + 3 H(+) [RHEA:23596]
